Pathway: Chloroalkane and chloroalkene degradation - Marinitoga sp. 1137
KEGG pathway marn00625
Organism: Marinitoga sp. 1137 (Prokaryotes > Bacteria > Thermotogota > Marinitoga)
The steps and any description are KEGG's general ones. This genome's genes are matched to them by orthology.
Only part of this genome's gene assignments is listed here.
Class: Metabolism > Xenobiotics biodegradation and metabolism

## Reactions
* Chloroacetic acid => Glycolate. Chloroacetic acid + H2O <=> Glycolate + Hydrochloric acid (R05287, EC 3.8.1.2). Catalysed by 2-haloacid dehalogenase: LN42_11165.
* trans-3-Chloro-2-propene-1-ol => trans-3-Chloroallyl aldehyde. trans-3-Chloro-2-propene-1-ol + NAD+ <=> trans-3-Chloroallyl aldehyde + NADH + H+ (R05233, EC 1.1.1.1). Catalysed by acetaldehyde dehydrogenase / alcohol dehydrogenase: LN42_02700.
* cis-3-Chloro-2-propene-1-ol => cis-3-Chloroallyl aldehyde. cis-3-Chloro-2-propene-1-ol + NAD+ <=> cis-3-Chloroallyl aldehyde + NADH + H+ (R05234, EC 1.1.1.1). Catalysed by acetaldehyde dehydrogenase / alcohol dehydrogenase: LN42_02700.
